Organism: Pyrobaculum ferrireducens. Proteins placed by automatic annotation (unreviewed entries).

Sub-pathway: L-homocysteine from S-adenosyl-L-homocysteine
Step 1 of 1: adenosylhomocysteinase (EC 3.13.2.1). Genes: ahcY (P186_1347, G7VE02)
  S-adenosyl-L-homocysteine + H2O = L-homocysteine + adenosine [RHEA:21708]

Pathway: L-homocysteine biosynthesis (amino-acid biosynthesis) in Pyrobaculum ferrireducens.
